Menaquinone biosynthesis in Vibrio cholerae O1 biovar El Tor str. N16961

Class: Quinol/quinone metabolism. Proteins placed by automatic annotation (unreviewed entries).

Sub-pathway: menaquinol from 1,4-dihydroxy-2-naphthoate
Step 1 of 2: 1,4-dihydroxy-2-naphthoate polyprenyltransferase (EC 2.5.1.74). Genes: menA (VC_2673, Q9KNQ8)
  an all-trans-polyprenyl diphosphate + 1,4-dihydroxy-2-naphthoate + H(+) = a 2-demethylmenaquinol + CO2 + diphosphate [RHEA:26478]

Not placed at a step:
Member: isochorismate synthase (EC 5.4.4.2). Genes: menF (VC_1976, Q9KQM2)
  chorismate = isochorismate [RHEA:18985]
Member: 2-succinyl-6-hydroxy-2,4-cyclohexadiene-1-carboxylate synthase (EC 4.2.99.20). Genes: menH (VC_1974, Q9KQM4)
  5-enolpyruvoyl-6-hydroxy-2-succinyl-cyclohex-3-ene-1-carboxylate = (1R,6R)-6-hydroxy-2-succinyl-cyclohexa-2,4-diene-1-carboxylate + pyruvate [RHEA:25597]
Member: 1,4-dihydroxy-2-naphthoyl-CoA synthase (EC 4.1.3.36). Genes: menB (VC_1973, Q9KQM5)
  2-succinylbenzoyl-CoA + H(+) = 1,4-dihydroxy-2-naphthoyl-CoA + H2O [RHEA:26562]
